5-phospho-alpha-D-ribose 1-diphosphate biosynthesis in Halovibrio salipaludis

Class: Metabolic intermediate biosynthesis. Proteins placed by automatic annotation (unreviewed entries).

Sub-pathway: 5-phospho-alpha-D-ribose 1-diphosphate from D-ribose 5-phosphate (route I)
Step 1 of 1: ribose-phosphate diphosphokinase (EC 2.7.6.1). Genes: prs (CK501_10265, A0A2A2F5E4)
  D-ribose 5-phosphate + ATP = 5-phospho-alpha-D-ribose 1-diphosphate + AMP + H(+) [RHEA:15609]
